Organism: Sedimenticola thiotaurini. Proteins placed by automatic annotation (unreviewed entries).

Sub-pathway: heme O from protoheme
Step 1 of 1: heme o synthase (EC 2.5.1.141). Genes: cyoE (AAY24_01805, A0A0F7JS52), cyoE (AAY24_01550, A0A0F7JV89)
  heme b + (2E,6E)-farnesyl diphosphate + H2O = Fe(II)-heme o + diphosphate [RHEA:28070]

Pathway: heme O biosynthesis (porphyrin-containing compound metabolism) in Sedimenticola thiotaurini.
